Vitamins and Cofactor Biosynthesis in Bartonella ancashensis 20 00
Subsystem of EMBL GEMs Bartonella ancashensis 20 00, a genome-scale metabolic model of Bartonella ancashensis 20 00. It holds 5 reactions and 2 genes.
The model file names no subsystems; reactions are grouped by the subsystem or pathway that their identifiers have in BiGG, VMH, KEGG or MetaCyc, so a group may be only a fragment of its pathway.

1. Hydroxymethylpyrimidine kinase (CTP) (HMPK2)
   4-Amino-5-hydroxymethyl-2-methylpyrimidine + CTP → 4-Amino-2-methyl-5-phosphomethylpyrimidine + CDP + H+  (cytosol)
   Genes: WP_053943764.1

2. Hydroxymethylpyrimidine kinase (UTP) (HMPK3)
   4-Amino-5-hydroxymethyl-2-methylpyrimidine + UTP → 4-Amino-2-methyl-5-phosphomethylpyrimidine + H+ + UDP  (cytosol)
   Genes: WP_053943764.1

3. Hydroxymethylpyrimidine kinase (GTP) (HMPK4)
   4-Amino-5-hydroxymethyl-2-methylpyrimidine + GTP → 4-Amino-2-methyl-5-phosphomethylpyrimidine + GDP + H+  (cytosol)
   Genes: WP_053943764.1

4. 2C-methyl-D-erythritol 2,4 cyclodiphosphate dehydratase (MECDPDH4)
   2-C-methyl-D-erythritol 2,4-cyclodiphosphate + H+ + Ferredoxin (reduced form 4:2) → 1-hydroxy-2-methyl-2-(E)-butenyl 4-diphosphate + H2O + Ferredoxin (oxidized form 4:2)  (cytosol)
   Genes: WP_053943790.1

5. Phosphopantothenate-cysteine ligase (PPNCL), EC 6.3.2.5
   D-4'-Phosphopantothenate + CTP + L-Cysteine → N-((R)-4-Phosphopantothenoyl)-L-cysteine + CDP + H+ + Phosphate  (cytosol)